Leukotriene B4 biosynthesis in Lynx pardinus

Class: Lipid metabolism. Proteins placed by automatic annotation (unreviewed entries).

Member: leukotriene-A4 hydrolase (EC 3.3.2.6). Genes: LYPA_23C010473 (A0A485PGD5)
  leukotriene A4 + H2O = leukotriene B4 [RHEA:22324]
